A KEGG organism pathway
Organism: Naegleria gruberi (Eukaryotes > Protists > Heterolobosea > Tetramitia)
Genes are placed on KEGG's reference pathway by orthology. The organism may not use every step.

Reactions:
* 3-Methyl-2-oxobutanoic acid => L-Valine. L-Valine + 2-Oxoglutarate <=> 3-Methyl-2-oxobutanoic acid + L-Glutamate (R01214, EC 2.6.1.42). Catalysed by branched-chain amino acid aminotransferase: NAEGRDRAFT_36203.
* (S)-3-Methyl-2-oxopentanoic acid => L-Isoleucine. L-Isoleucine + 2-Oxoglutarate <=> (S)-3-Methyl-2-oxopentanoic acid + L-Glutamate (R02199, EC 2.6.1.42). Catalysed by branched-chain amino acid aminotransferase: NAEGRDRAFT_36203.
* L-Leucine <=> 4-Methyl-2-oxopentanoate. L-Leucine + 2-Oxoglutarate <=> 4-Methyl-2-oxopentanoate + L-Glutamate (R01090, EC 2.6.1.42). Catalysed by branched-chain amino acid aminotransferase: NAEGRDRAFT_36203.

This pathway is Valine, leucine and isoleucine biosynthesis - Naegleria gruberi.
KEGG pathway ngr00290
Class: Metabolism > Amino acid metabolism
